# External stimuli response > temperature > heat response > monogalactosyldiacylglycerol lipase (HIL1)

Organism: Solanum lycopersicum
Source: MapMan bin assignment (PLAZA 5.0)

Genes assigned to this bin (1):
- LOC101247860 (uncharacterized LOC101247860)

Identifier: 26.4.2.2
Parent bin: External stimuli response > temperature > heat response
